One subsystem of EMBL GEMs Arenibacter latericius DSM 15913, a genome-scale metabolic model of Arenibacter latericius DSM 15913: 4 reactions and 2 genes.
The model file names no subsystems; reactions are grouped by the subsystem or pathway that their identifiers have in BiGG, VMH, KEGG or MetaCyc, so a group may be only a fragment of its pathway.

- 3 H+ + Malonyl-[acyl-carrier protein] + 2 NADPH + Octadecanoyl-ACP (n-C18:0ACP) -> Acyl carrier protein + CO2 + H2O + 2 NADP+ + Eicosanoyl-ACP (n-C20:0) in the cytosol. Fatty acid biosynthesis (n-C20:0), no gene assigned.
- Acetyl-CoA + 23 H+ + 8 Malonyl-CoA + 16 NADPH -> 8 CO2 + 9 CoA + 7 H2O + 16 NADP+ + Octadecanoate (n-C18:0) in the cytosol. B-ketoacyl synthetase (octadecanoate) (EC 2.3.1.41), encoded by WP_026808585.1 and WP_026809989.1.
- Acetyl-CoA + 22 H+ + 8 Malonyl-CoA + 15 NADPH -> 8 CO2 + 9 CoA + 7 H2O + 15 NADP+ + Octadecenoate (n-C18:1) in the cytosol. B-ketoacyl synthetase (n-C18:1), encoded by WP_026808585.1 and WP_026809989.1.
- Acetyl-CoA + 19 H+ + 7 Malonyl-CoA + 13 NADPH -> 7 CO2 + 8 CoA + 6 H2O + Hexadecenoate (n-C16:1) + 13 NADP+ in the cytosol. B-ketoacyl synthetase (n-C16:1), encoded by WP_026808585.1 and WP_026809989.1.

Subsystem: Fatty acid synthesis